Classical antibody-mediated complement activation

Organism: Rattus norvegicus
Source: Reactome R-RNO-173623; GO: complement activation, classical pathway (GO:0006958)

Inferred computationally, by protein orthology, from the curated human pathway; names of forms and residue numbers follow that pathway's proteins.

Parent pathway: Creation of C4 and C2 activators

PMID: 12788922, 3052276, 9777414

Steps in order:

(1) Activation of C1r
Reaction: Antigen:IgG:C1Q:2xC1R:2xC1S -> Antigen:IgG:C1Q:2x Activated C1R:2xC1S
Location: plasma membrane
Catalyst: Antigen:IgG:C1Q:2xC1R:2xC1S, serine-type endopeptidase activity (active unit: C1R(18-705) (C1r)) (EC 3.4.21.-)
Positive regulators: C-reactive protein pentamer:phosphocholine:C1Q [extracellular region]
Where:
  Antigen:IgG:C1Q:2xC1R:2xC1S = complex of Antigen:IgG, C1Q:2xC1R:2xC1S
  Antigen:IgG = complex of Antigen, IgG
  IgG = complex of 2 IgG Heavy Chain, 2 Ig Antibody Light Chain
  IgG Heavy Chain = complex of IgG C region, Ig Heavy Chain V Region
  IgG C region = any of Homologues of IGHG1, Homologues of IGHG3
  Homologues of IGHG1 = any of P20759(1-399), P20762(1-399)
  Homologues of IGHG3 = any of P20759(1-446), P20762(1-446)
  Ig Heavy Chain V Region = any of Homologues of IgH heavy chain V-III region VH26 precursor, Homologues of Ig heavy chain V-I region EU, Homologues of IGHV1-2, M0RBD5, Homologues of Ig heavy chain V-II region NEWM, Homologues of Ig heavy chain V-II region OU, Homologues of Ig heavy chain V-III region BRO, Homologues of Ig heavy chain V-III region DOB, Homologues of Ig heavy chain V-II region ARH-77
  Homologues of IgH heavy chain V-III region VH26 precursor = any of ENSRNOG00000063707 homologue A0A8I5Y662, ENSRNOG00000064481 homologue A0A8I5Y9S1, ENSRNOG00000067603 homologue A0A8I6A6C3, ENSRNOG00000062915 homologue A0A8I6A938, IgH  heavy chain V-III region VH26 precursor homologue A0A8I6AD89, IgH  heavy chain V-III region VH26 precursor homologue A0A8I6AEB7, ENSRNOG00000063148 homologue A0A8I6AEV5, ENSRNOG00000066971 homologue A0A8I6AH36, ENSRNOG00000062682 homologue A0A8I6AKK2, IgH  heavy chain V-III region VH26 precursor homologue A0A8I6AM09, IgH  heavy chain V-III region VH26 precursor homologue A0A8I6AP25, ENSRNOG00000062976 homologue F1LYU3
  Homologues of Ig heavy chain V-I region EU = any of A0A8I5Y4D3, A0A8I5Y817, A0A8I5Y846, A0A8I5YB87, Ighl12, ENSRNOG00000064886 (Ighl12), ENSRNOG00000063549 (Ighv-ps3), A0A8I6A6W7, ENSRNOG00000062685, ENSRNOG00000062820, A0A8I6ADW6, ENSRNOG00000070415, A0A8I6AHX6, A0A8I6AI27, A0A8I6AIU4, A0A8I6AJQ0, ENSRNOG00000063713 homologue A0A8I6AKH5, A0A8I6ANR9, ENSRNOG00000064490 (LOC120093169), A0A8I6AUX9, A0A8I6G2R9, A0A8I6GB19, A0A8I6GB78, A0A8I6GB90, D3ZC54, D3ZCD6, D3ZWD9, F1LYM5, M0R692, M0RE02
  Homologues of IGHV1-2 = any of IGHV1-2, Ighl12, IGHV1-2 (Ighl12), IGHV1-2 (Ighv-ps3), IGHV1-2 (ENSRNOG00000062685), IGHV1-2 (ENSRNOG00000062820), IGHV1-2 (ENSRNOG00000070415), IGHV1-2 (LOC120093169), IGHV1-2 homologue D3ZC54, IGHV1-2 homologue D3ZCD6, IGHV1-2 homologue D3ZWD9, IGHV1-2 homologue F1LYM5, IGHV1-2 homologue M0R692, IGHV1-2 homologue M0RE02
  Homologues of Ig heavy chain V-II region NEWM = any of ENSRNOG00000069940, ENSRNOG00000063341, AABR07065781.1, AABR07065812.2
  Homologues of Ig heavy chain V-II region OU = any of AABR07065813.1, A0A0G2K980, ENSRNOG00000066926, ENSRNOG00000065191 (Ighl4), ENSRNOG00000065690, ENSRNOG00000067643, ENSRNOG00000070832 homologue A0A8I6GE36, D3ZMY4, M0RBD5
  Homologues of Ig heavy chain V-III region BRO = any of ENSRNOG00000063707 homologue A0A8I5Y662, ENSRNOG00000064481 homologue A0A8I5Y9S1, ENSRNOG00000067603 homologue A0A8I6A6C3, ENSRNOG00000062915 homologue A0A8I6A938, A0A8I6AD89, A0A8I6AEB7, ENSRNOG00000063148 homologue A0A8I6AEV5, ENSRNOG00000066971 homologue A0A8I6AH36, ENSRNOG00000062682 homologue A0A8I6AKK2, A0A8I6AM09, A0A8I6AP25, ENSRNOG00000062976 homologue F1LYU3
  Homologues of Ig heavy chain V-III region DOB = any of A0A8I6A583, A0A8I6A8M8, A0A8I6ALW9, ENSRNOG00000067897 homologue A0A8I6GIW0, ENSRNOG00000065283 homologue M0R7Q2, M0RCL7
  Homologues of Ig heavy chain V-II region ARH-77 = any of ENSRNOG00000069940, ENSRNOG00000063341, AABR07065781.1, AABR07065812.2
  Ig Antibody Light Chain = any of Immunoglobulin Kappa Light Chain, Immunoglobulin Lambda Light Chain
  Immunoglobulin Kappa Light Chain = complex of Ig Kappa Light Chain V Region, Homologues of IGKC
  Ig Kappa Light Chain V Region = any of IGKV4-1(21-?) homologue A0A8I6G8Z3, ENSRNOG00000070159, Homologues of IGKVA18(21-?), ENSRNOG00000064041, Homologues of Ig kappa chain V-I region AG, Homologues of Ig kappa chain V-I region BAN, A0A8I5ZQ09, Ig kappa chain V-I region Daudi homologue A0A8I5ZQ09, ENSRNOG00000064085, Ig kappa chain V-II region RPMI 6410 homologue A0A8I6AJ98, Igkvl13, Homologues of IGHV1-2, Homologues of IGKV2D-30
  Homologues of IGKVA18(21-?) = any of ENSRNOG00000066406 homologue A0A8I6AI41, ENSRNOG00000070812 homologue A0A8I6GHG7
  Homologues of Ig kappa chain V-I region AG = any of ENSRNOG00000069193 homologue A0A8I5ZN60, A0A8I6AA60
  Homologues of Ig kappa chain V-I region BAN = any of ENSRNOG00000066904 homologue A0A8I5Y735, A0A8I5Y7P7, A0A8I5ZMM5, ENSRNOG00000069193 homologue A0A8I5ZN60, A0A8I5ZNF0, A0A8I6A2E5, A0A8I6AA60, A0A8I6ACJ3, A0A8I6AFL1, ENSRNOG00000066072 (LOC108349283), A0A8I6AHX0, A0A8I6ANN1, ENSRNOG00000070810, D3ZPL2
  Homologues of IGKV2D-30 = any of A0A0G2JY98, A0A0G2K9Z5, A0A8I5Y9R1, A0A8I5ZTK7, ENSRNOG00000070192, ENSRNOG00000068499, ENSRNOG00000067679, A0A8I6AJ98, IGKV2D-30, ENSRNOG00000065564 homologue D3ZE08, IGKV2D-30 homologue F1LYF1, ENSRNOG00000066431 homologue M0RDZ5
  Homologues of IGKC = any of Iglc1(1-107), Igll1(1-107)
  Immunoglobulin Lambda Light Chain = complex of Ig Lambda Light Chain V Region, Homologues of IGLC1
  Ig Lambda Light Chain V Region = any of Homologues of Ig lambda chain V-IV region Bau, A0A8I6G5H1, A0A8I6A9W1
  Homologues of Ig lambda chain V-IV region Bau = any of AABR07034736.1 homologue A0A0G2JZS9, A0A8I5ZWR1, A0A8I6AAX0, A0A8I6B265, A0A8I6G5H1
  Homologues of IGLC1 = any of IGLC1, Igll1(1-106)
  C1Q:2xC1R:2xC1S = complex of C1Q, 2xC1R:2xC1S
  C1Q = complex of 6 C1Q subunit (C1QA:C1QB:C1QC heterotrimer)
  C1Q subunit (C1QA:C1QB:C1QC heterotrimer) = complex of C1QB, C1QA, C1QC
  2xC1R:2xC1S = complex of 2 C1S(16-688) (C1s), 2 C1R(18-705) (C1r)
  Antigen:IgG:C1Q:2x Activated C1R:2xC1S = complex of C1Q:2x Activated C1R:2xC1S, Antigen:IgG
  C1Q:2x Activated C1R:2xC1S = complex of 2x Activated C1R:2xC1S, C1Q
  2x Activated C1R:2xC1S = complex of 2 C1S(16-688) (C1s), 2 Activated C1R
  Activated C1R = complex of C1R C-terminal fragment (C1r), C1R N-terminal fragment (C1r)
  C-reactive protein pentamer:phosphocholine:C1Q = complex of C-reactive protein pentamer:phosphocholine, C1Q
  C-reactive protein pentamer:phosphocholine = complex of C-reactive protein homopentamer, 5 PCho
  C-reactive protein homopentamer = complex of 10 Ca2+, 5 CRP(19-224) (Crp)
  PCho = phosphocholines
PMID: 13726743, 1249422
Followed by: step 2

(2) Activation of C1s
Reaction: Antigen:IgG:C1Q:2x Activated C1R:2xC1S -> Antigen:IgG:C1Q:2x Activated C1R:2x Activated C1S
Location: plasma membrane
Catalyst: Antigen:IgG:C1Q:2x Activated C1R:2xC1S, serine-type endopeptidase activity (active unit: Activated C1R) (EC 3.4.21.-)
Where:
  Antigen:IgG:C1Q:2x Activated C1R:2x Activated C1S = complex of C1Q:2x Activated C1R:2x Activated C1S, Antigen:IgG
  C1Q:2x Activated C1R:2x Activated C1S = complex of 2x Activated C1R:2x Activated C1S, C1Q
  2x Activated C1R:2x Activated C1S = complex of 2 Activated C1R, 2 Activated C1S
  Activated C1S = complex of C1S C-terminal fragment (C1s), C1S N-terminal fragment (C1s)
PMID: 814163
Leads on, in another pathway, to: C1-Inh binds Antigen: antibody: C1 complex activated C1r, C1s (in Regulation of Complement cascade)

Members (111): A0A0G2JY98, A0A0G2JZS9, A0A0G2K980, A0A0G2K9Z5, A0A8I5Y4D3, A0A8I5Y662, A0A8I5Y735, A0A8I5Y7P7, A0A8I5Y817, A0A8I5Y846, A0A8I5Y9R1, A0A8I5Y9S1, A0A8I5YB87, A0A8I5ZMM5, A0A8I5ZN60, A0A8I5ZNF0, A0A8I5ZQ09, A0A8I5ZTK7, A0A8I5ZWR1, A0A8I6A2E5, A0A8I6A583, A0A8I6A6C3, A0A8I6A6W7, A0A8I6A8M8, A0A8I6A938, A0A8I6A9W1, A0A8I6AA60, A0A8I6AAX0, A0A8I6ACJ3, A0A8I6AD89, A0A8I6ADW6, A0A8I6AEB7, A0A8I6AEV5, A0A8I6AFL1, A0A8I6AH36, A0A8I6AHX0, A0A8I6AHX6, A0A8I6AI27, A0A8I6AI41, A0A8I6AIU4, A0A8I6AJ98, A0A8I6AJF8, A0A8I6AJQ0, A0A8I6AKH5, A0A8I6AKK2, A0A8I6ALW9, A0A8I6AM09, A0A8I6ANN1, A0A8I6ANR9, A0A8I6AP25, A0A8I6AUX9, A0A8I6B265, A0A8I6G2R9, A0A8I6G5H1, A0A8I6G8Z3, A0A8I6GB19, A0A8I6GB78, A0A8I6GB90, A0A8I6GC23, A0A8I6GE36, A0A8I6GHG7, A0A8I6GIW0, AABR07065781.1, AABR07065812.2, AABR07065813.1, C1qa, C1qb, C1qc, C1r, C1s, Crp, D3ZC54, D3ZCD6, D3ZE08, D3ZMY4, D3ZPL2, D3ZWD9, ENSRNOG00000062685, ENSRNOG00000062820, ENSRNOG00000063341, ENSRNOG00000064041, ENSRNOG00000064085, ENSRNOG00000065690, ENSRNOG00000066926, ENSRNOG00000067643, ENSRNOG00000067679, ENSRNOG00000068499, ENSRNOG00000069940, ENSRNOG00000070159, ENSRNOG00000070192, ENSRNOG00000070415, ENSRNOG00000070810, F1LYF1, F1LYM5, F1LYU3, Ighl12, Ighl4, Ighv-ps3, Igkvl13, Iglc1, Igll1, LOC108349283, LOC120093169, M0R692, M0R7Q2, M0RBD5, M0RCL7, M0RDZ5, M0RE02, P20759, P20762